Adenosylcobalamin biosynthesis in Azospirillum griseum

Class: Cofactor biosynthesis. Proteins placed by automatic annotation (unreviewed entries).

Sub-pathway: cob(II)yrinate a,c-diamide from sirohydrochlorin (anaerobic route)
Step 6 of 10: cobalt-precorrin-5B (C(1))-methyltransferase (EC 2.1.1.195). Genes: cbiD (EJ903_23810, A0A431VAF7)
  Co-precorrin-5B + S-adenosyl-L-methionine = Co-precorrin-6A + S-adenosyl-L-homocysteine [RHEA:26285]
Step 10 of 10: cobyrinate a,c-diamide synthase (glutamine-hydrolyzing) (EC 6.3.5.11). Genes: cbiA (EJ903_23800, A0A3S0IBL8)
  cob(II)yrinate + 2 L-glutamine + 2 ATP + 2 H2O = cob(II)yrinate a,c diamide + 2 L-glutamate + 2 ADP + 2 phosphate + 2 H(+) [RHEA:26289]

Sub-pathway: adenosylcobalamin from cob(II)yrinate a,c-diamide
Step 2 of 7: corrinoid adenosyltransferase (EC 2.5.1.17). Genes: cobO (EJ903_00975, A0A3S0KEA7), EJ903_20940 (A0A431VC19)
  2 cob(II)yrinate a,c diamide + reduced [electron-transfer flavoprotein] + 2 ATP = 2 adenosylcob(III)yrinate a,c-diamide + 2 triphosphate + oxidized [electron-transfer flavoprotein] + 3 H(+) [RHEA:11528]
  2 cob(II)alamin + reduced [electron-transfer flavoprotein] + 2 ATP = 2 adenosylcob(III)alamin + 2 triphosphate + oxidized [electron-transfer flavoprotein] + 3 H(+) [RHEA:28671]
Step 5 of 7: adenosylcobinamide-phosphate guanylyltransferase (EC 2.7.7.62); adenosylcobinamide kinase (EC 2.7.1.156). Genes: EJ903_00980 (A0A3S0I535)
  adenosylcob(III)inamide phosphate + GTP + H(+) = adenosylcob(III)inamide-GDP + diphosphate [RHEA:22712]
  adenosylcob(III)inamide + GTP = adenosylcob(III)inamide phosphate + GDP + H(+) [RHEA:15765]
  adenosylcob(III)inamide + ATP = adenosylcob(III)inamide phosphate + ADP + H(+) [RHEA:15769]
Step 7 of 7: adenosylcobinamide-GDP ribazoletransferase (EC 2.7.8.26). Genes: cobS (EJ903_18660, A0A3S0KW72)
  alpha-ribazole + adenosylcob(III)inamide-GDP = adenosylcob(III)alamin + GMP + H(+) [RHEA:16049]
  alpha-ribazole 5'-phosphate + adenosylcob(III)inamide-GDP = adenosylcob(III)alamin 5'-phosphate + GMP + H(+) [RHEA:23560]

Not placed at a step:
Member: threonine-phosphate decarboxylase (EC 4.1.1.81). Genes: EJ903_00960 (A0A3S0JLZ3)
  O-phospho-L-threonine + H(+) = (R)-1-aminopropan-2-yl phosphate + CO2 [RHEA:11492]
Other members. Genes: EJ903_23845 (A0A3S0HTV9), cobJ (EJ903_23835, A0A3S0HWT8), cobD (EJ903_12850, A0A3S0I0I6), cobQ (EJ903_00970, A0A3S0I4K9), EJ903_23830 (A0A3S0JED0), EJ903_23840 (A0A3S0K7H1), cbiE (EJ903_23825, A0A3S0KUR4), cobM (EJ903_23815, A0A431VAN9), cobD (EJ903_00965, A0A431VNQ2)
